# Cytoskeleton organisation

Organism: Triticum aestivum
Source: MapMan bin assignment (PLAZA 5.0)

Cytoskeleton organisation > microtubular network (323):
LOC123078073, LOC123181930, LOC123097290, LOC123038203, LOC123147977, LOC123111032, LOC123165378, LOC123159545, LOC123078526, LOC123132195, LOC123106880, LOC123087340, TraesCS5A03G0944900, LOC123119329, LOC100049035, LOC123165502, LOC123132824, LOC123119798, LOC123049714, LOC123144453, LOC123087872, LOC123086577, LOC123187802, LOC123055840, LOC123102150,
LOC123113334, LOC123053527, LOC123107438, LOC123145717, LOC123165968, LOC123049068, LOC123052785, LOC123173009, LOC123168961, LOC123188986, LOC123135942, LOC123091603, LOC123152423, LOC100049039, LOC123150906, LOC123084915, LOC123112087, LOC543341, LOC123077989, LOC123060923, LOC123054040, LOC123098449, LOC123185073, LOC123155026, LOC123102803,
LOC123070369, LOC123059012, LOC123142122, LOC123054082, TraesCS5B03G0804300, LOC123085926, LOC123181235, LOC123085483, LOC123044527, LOC123078608, LOC123149094, LOC123191584, TraesCS7D03G0263800, LOC123054863, LOC123121617, LOC123190601, LOC123131916, LOC123123237, LOC123105039, LOC123093905, LOC123189679, LOC123047357, LOC123123544, LOC123148201, LOC123103387,
LOC123068161, LOC123113125, LOC123086213, LOC123168888, LOC123180553, LOC123155789, LOC123059746, LOC123103858, LOC123121441, LOC543260, LOC123162690, LOC123189247, LOC123122985, TraesCS2A03G0691700, LOC123114051, LOC123079046, LOC123044045, LOC123062741, LOC123070236, LOC123069787, LOC123113513, LOC123092561, LOC123135777, LOC123054760, LOC123139498,
LOC123165822, TraesCSU03G0283900, LOC123131843, LOC123103259, LOC123154510, LOC123045714, TraesCS2A03G0967500, LOC123147557, LOC123047167, LOC123111488, LOC123127291, LOC123182701, LOC123189928, LOC123095632, LOC123111882, LOC123078676, LOC123078257, LOC123144956, LOC123127366, LOC123120945, LOC123140671, LOC123188397, LOC123041751, LOC123097347, LOC123122834,
LOC100049036, LOC123168184, LOC123110284, LOC123128973, LOC123061616, LOC123120017, LOC123097706, LOC123070071, LOC123120085, LOC123110502, LOC123169792, LOC123093403, LOC123182670, LOC123143953, LOC123122273, LOC123122847, LOC123169517, LOC123156847, LOC123180547, TraesCS7A03G0897000, TraesCS7B03G0400900, LOC123055669, LOC123093181, LOC123053347, LOC123144366,
LOC123159499, LOC123149111, LOC123045499, LOC123182259, LOC123102616, LOC123105185, LOC123059785, LOC123137007, LOC123182447, LOC123111460, LOC100049054, LOC123070174, LOC123166251, LOC123188420, LOC123076752, LOC123053078, LOC123157099, LOC123180138, LOC123068198, LOC100049037, LOC123061001, LOC123106070, LOC123124955, LOC543257, LOC123137750,
LOC123153010, LOC123054704, LOC123180176, TraesCS6D03G0441200, LOC123131565, LOC123096515, LOC123044457, LOC123165811, LOC123046864, LOC123132132, LOC123122200, LOC123105719, LOC123155942, LOC123045655, LOC123188530, LOC123111588, LOC123112152, LOC543262, LOC123172958, LOC123188679, LOC123119507, LOC123146065, LOC123061939, LOC123105438, LOC123052585,
LOC123069157, LOC123070634, LOC123054153, LOC123105255, LOC123053253, LOC123181897, LOC123143672, LOC123046206, LOC123180579, LOC123105178, LOC123046928, LOC123090935, LOC123113162, LOC123143729, LOC123073530, LOC123064212, LOC123096898, LOC123092948, LOC123120572, LOC123127860, LOC123139748, LOC123105748, LOC123061178, LOC123157200, LOC123138465,
LOC123113327, LOC123053588, LOC123086434, LOC123046155, LOC123191561, LOC123159409, LOC123091421, LOC123052154, LOC123165788, LOC123094082, LOC543261, LOC123112078, LOC123104424, LOC123052541, LOC123136225, LOC123102896, LOC123162316, LOC123045244, LOC123084699, LOC123103845, LOC123096849, LOC123097865, LOC123189485, LOC123122988, LOC123151071,
LOC123156215, LOC123185810, LOC123120708, LOC123189968, TUBA, LOC123069491, LOC123165283, LOC123106207, LOC123048501, LOC123104510, LOC123128909, LOC123044666, LOC123121611, LOC123091560, LOC123190555, LOC123098679, LOC123110558, LOC123085640, LOC123063530, LOC100049038, LOC123149088, LOC123164586, LOC123122896, LOC543473, LOC123044362,
LOC123156448, LOC123136943, LOC123136160, LOC123141088, LOC123102379, LOC123121662, LOC123085153, LOC123112720, LOC123044728, LOC123110902, LOC123102325, LOC123096397, LOC123061414, LOC123113725, LOC123092387, LOC543258, LOC123119569, LOC123079897, LOC123044877, LOC123113379, LOC123103661, LOC123150098, LOC123190825, LOC123155543, LOC123188235,
LOC123110261, LOC123103296, LOC123051923, LOC123189418, LOC123113463, LOC123149406, LOC123103918, LOC123137784, LOC123062345, LOC123069590, LOC123052417, LOC123045942, LOC123071115, LOC123152171, LOC123183214, TraesCS4A03G0454600, LOC123102120, LOC123061536, LOC123181294, LOC123110800, LOC123119302, LOC123054974, LOC123136498

Cytoskeleton organisation > microfilament network (334):
TraesCS1B03G0360100, LOC123086447, LOC123104432, LOC123078298, LOC123077435, LOC123158596, LOC123128987, LOC123090835, LOC123043404, LOC123092796, LOC123181144, LOC123188164, LOC123084998, LOC123094318, LOC123165862, LOC123070846, LOC123180124, LOC123087612, LOC123089957, TraesCS7B03G1180800, LOC123145738, TraesCS7D03G0231700, LOC123190114, LOC123052334, LOC123084830,
LOC123147474, LOC123093067, LOC123138486, LOC123123490, LOC123127502, LOC123053552, LOC123046629, LOC123180749, LOC123091391, LOC123123447, LOC123098092, LOC123044003, TraesCS5D03G0402900, LOC123052399, LOC123187760, LOC123139870, LOC123039912, LOC123123983, LOC123051557, LOC543045, LOC123044474, TraesCS2B03G0506200, LOC123097414, LOC123120727, LOC123113058,
LOC123132368, LOC123182166, LOC123146168, LOC123057740, LOC123113237, LOC123111505, LOC123182801, LOC123087441, LOC123077305, LOC123069998, LOC123162128, LOC123092173, LOC123062863, LOC123054391, LOC123103314, LOC123095938, LOC123098351, TraesCS2D03G0078600, LOC123046375, LOC123104773, LOC123105628, TraesCS1D03G0478400, LOC123043490, LOC123070246, LOC123062644,
LOC123062342, LOC123180541, LOC123080954, LOC542814, LOC123123483, LOC123142339, TraesCS3B03G1523400, TraesCS5D03G0934700, LOC123058522, LOC123042094, LOC123068807, LOC123144706, LOC123122578, LOC123092701, LOC123051269, LOC123077306, LOC123137150, LOC123062021, LOC123060250, LOC123097729, LOC123141484, LOC123116528, TraesCS6D03G0786800, LOC123077769, TraesCS3A03G1274600,
LOC123041207, LOC123145312, LOC123093472, LOC123190268, LOC123085193, LOC123111532, LOC123105253, TraesCS2D03G0923700, LOC123105662, TraesCS2D03G0880400, LOC123087128, LOC123182566, LOC123113983, LOC123180642, LOC123095909, TraesCS5D03G0215200, LOC123119413, LOC123046533, LOC123044364, LOC123110462, LOC123107031, LOC123191366, LOC123102226, LOC123069848, LOC123061222,
LOC123106895, LOC123187303, LOC543247, LOC123187541, LOC123098751, LOC123127927, LOC123122745, LOC123119460, LOC123060629, TraesCS2A03G0985300, LOC123102963, LOC123052486, LOC123078812, LOC123077912, LOC123062123, LOC123074778, LOC543245, LOC123191485, LOC123145071, LOC123051606, LOC123152294, LOC123079480, LOC123128609, TraesCS6B03G0804700, LOC123091554,
LOC123051357, LOC123079869, LOC123069768, LOC123188246, LOC123084862, LOC123112732, LOC123064853, LOC123090906, LOC123060289, LOC123113948, LOC123078464, LOC123043689, LOC123085622, TraesCS7D03G1205000, LOC123043563, LOC123096506, LOC123146172, LOC123105956, LOC123060840, LOC123102278, LOC123078603, LOC123097382, TraesCS3D03G0642300, LOC123070362, LOC123116009,
LOC123068918, LOC123122514, LOC123049200, LOC123141475, LOC123163845, LOC123043744, LOC123063635, LOC123120107, LOC123159733, LOC123110471, LOC123043282, LOC123187592, LOC123097998, LOC123098494, LOC123189446, LOC123087081, TraesCS1A03G0029700, LOC123164437, LOC123171245, LOC123188069, LOC123154779, LOC123183294, LOC123113018, LOC123071467, LOC123180877,
LOC543120, LOC123044611, LOC123062711, LOC123137346, LOC123079803, LOC123071113, LOC123065618, LOC123145018, LOC123138289, LOC123086009, LOC123093232, LOC123080055, LOC123102903, LOC123165209, LOC123181269, LOC123044548, LOC123086053, LOC123187231, LOC123078693, LOC123136424, LOC123114174, LOC123120796, LOC123051670, LOC123072793, LOC123159786,
LOC123051884, TraesCS7B03G0248900, LOC123179813, LOC123151058, LOC123045676, LOC123114484, LOC123069255, LOC123101898, LOC123080735, LOC123124068, LOC123114322, LOC123067439, LOC123145543, LOC123138025, LOC123136486, LOC123113724, LOC123103657, LOC123079350, LOC123110404, TraesCS2D03G0176100, LOC123054019, LOC123123487, TraesCS2B03G1034000, LOC123106556, LOC123156098,
TraesCS1A03G0846500, LOC123095843, LOC123091945, LOC123111117, LOC123070954, LOC123180882, LOC123188549, LOC123139396, LOC123087052, LOC123130622, LOC123124811, LOC123070168, LOC123046136, LOC123185737, LOC123071529, LOC123105663, LOC123089216, TraesCS5A03G0192100, LOC123068808, LOC123139864, LOC123189905, LOC123069421, LOC123086646, LOC123043954, LOC123128421,
LOC123185208, LOC123096306, LOC123113980, LOC123127605, LOC123147743, LOC123059545, LOC123143933, LOC123122116, LOC123120044, LOC123096487, LOC123047057, LOC123122816, LOC123113305, LOC123071709, LOC123043808, LOC123168185, LOC543315, TraesCS6B03G1101200, LOC123091329, LOC123188367, LOC123103329, LOC123090883, LOC123182309, LOC123052207, LOC123148626,
LOC123085344, LOC123060288, LOC123179078, LOC123123236, LOC123061625, LOC123061358, TraesCS2A03G0939300, LOC123184640, LOC123122207, LOC123187482, LOC123111015, LOC123164281, LOC123048645, LOC123063746, LOC123175219, TraesCS7A03G1263800, LOC123061526, LOC123179877, LOC123104936, LOC123117876, LOC123105437, LOC123181307, LOC123119001, LOC123072515, LOC123164194,
LOC123061729, LOC123062218, LOC123167069, LOC123134137, LOC123123661, LOC123100271, LOC123188183, LOC123060379, LOC123180317

Cytoskeleton organisation > actin and tubulin folding (76):
LOC123045039, LOC123046712, LOC123046713, LOC123047615, LOC123048753, LOC123054561, LOC123055424, LOC123060503, LOC123069055, LOC123077576, LOC123085050, LOC123086146, LOC123088235, LOC123091765, LOC123092146, LOC123093005, LOC123093516, LOC123097309, LOC123098287, LOC123098792, LOC123102009, LOC123102100, LOC123102552, LOC123103320, LOC123104680,
LOC123110122, LOC123110230, LOC123110743, LOC123112941, LOC123119131, LOC123119284, LOC123119749, LOC123122091, LOC123122454, LOC123122755, LOC123124592, LOC123128072, LOC123129049, LOC123131273, LOC123131339, LOC123132344, LOC123133079, LOC123134567, LOC123136391, LOC123140666, LOC123143901, LOC123146221, LOC123147902, LOC123148006, LOC123148732,
LOC123149003, LOC123150290, LOC123156094, LOC123156241, LOC123156779, LOC123163199, LOC123164188, LOC123164375, LOC123164486, LOC123164974, LOC123165152, LOC123168676, LOC123169679, LOC123177846, LOC123179831, LOC123181137, LOC123181313, LOC123181635, LOC123182520, LOC123185326, LOC123188700, LOC123190419, LOC123191248, TraesCS2D03G0574000, TraesCS4A03G1021700,
TraesCS6B03G1107300

Cytoskeleton organisation > nuclear dynamics (46):
- LOC123077904 (WPP domain-interacting tail-anchored protein 1-like)
- LOC123078138 (SUN domain-containing protein 1)
- LOC123168424 (uncharacterized LOC123168424)
- LOC123150144 (WPP domain-interacting tail-anchored protein 1)
- LOC123121867 (WPP domain-interacting protein 2)
- LOC123172565 (WPP domain-interacting tail-anchored protein 1-like)
- LOC123149363 (uncharacterized LOC123149363)
- LOC123110807 (nuclear envelope-associated protein 2)
- LOC123054865 (protein KAKU4)
- LOC123151493 (WPP domain-interacting protein 2)
- LOC123137957 (nuclear matrix constituent protein 1a)
- LOC123164940 (uncharacterized LOC123164940)
- LOC123190377 (nuclear envelope-associated protein 2)
- LOC123190701 (uncharacterized LOC123190701)
- LOC123047030 (uncharacterized LOC123047030)
- LOC123144018 (protein SINE1)
- LOC123071609 (SUN domain-containing protein 4)
- LOC123161844 (WPP domain-interacting protein 3)
- LOC123079284 (nuclear matrix constituent protein 1b)
- LOC123111619 (SUN domain-containing protein 1)
- LOC123119197 (protein SINE1)
- LOC123156916 (uncharacterized LOC123156916)
- LOC123110162 (protein SINE1)
- LOC123079953 (SUN domain-containing protein 4)
- LOC123112336 (WPP domain-interacting protein 2)
- LOC123164283 (WPP domain-interacting tail-anchored protein 1)
- LOC123145256 (nuclear matrix constituent protein 1a)
- LOC123078510 (SUN domain-containing protein 3)
- LOC123132444 (protein SINE1)
- LOC123070056 (SUN domain-containing protein 5)
- LOC123136520 (protein SINE1)
- LOC123070898 (nuclear matrix constituent protein 1b)
- TraesCS2A03G0819300
- LOC123045724 (uncharacterized LOC123045724)
- TraesCS2D03G0761000
- LOC123061062 (SUN domain-containing protein 1)
- LOC123060829 (WPP domain-interacting tail-anchored protein 1)
- LOC123039455 (SUN domain-containing protein 1)
- LOC123062797 (SUN domain-containing protein 4)
- LOC123104111 (WPP domain-interacting protein 2)
- LOC123180428 (SUN domain-containing protein 1)
- LOC123102043 (protein SINE1)
- LOC123062169 (nuclear matrix constituent protein 1b)
- LOC123061410 (SUN domain-containing protein 5)
- LOC123180340 (nuclear envelope-associated protein 2)
- LOC123069651 (SUN domain-containing protein 1)

Cytoskeleton organisation > plastid movement (29):
LOC123084941, LOC123181539, LOC123054833, LOC123169792, LOC123051172, LOC123122555, LOC123044188, LOC123069418, LOC123078925, LOC123147753, LOC123155026, LOC123070361, LOC123183226, LOC123070511, LOC123187930, LOC123131863, LOC123060836, LOC123061820, LOC123127183, LOC123052067, TraesCS1D03G0601400, LOC123077908, LOC123104750, LOC123078811, LOC123098386,
LOC123162316, LOC123113041, LOC123093112, LOC123069348

Cytoskeleton organisation > cytoskeleton-plasma membrane-cell wall interface (9):
LOC123048322, LOC123062873, LOC123071721, LOC123080064, LOC123084934, LOC123093104, LOC123098378, LOC123184375, TraesCS2B03G0121200

Cytoskeleton organisation > endoplasmic reticulum-cytoskeleton-plasma membrane interface (78):
LOC123048237, TraesCS7A03G1317400, TraesCS3B03G1269500, LOC123159693, LOC123147320, TraesCS7A03G1313700, LOC123189780, LOC123054228, LOC123127930, TraesCS4A03G1199600, LOC123158644, LOC123144943, LOC123131569, LOC123184266, LOC123046382, LOC123137754, LOC123093745, TraesCS1A03G0473800, LOC123043808, LOC123053892, LOC123185864, TraesCS7A03G1315300, LOC123169782, LOC123044386, LOC123040027,
TraesCS7A03G1314400, LOC123105447, LOC123048426, TraesCSU03G0009100, LOC123080549, LOC123043165, TraesCS6B03G0010400, LOC123051046, LOC123155664, LOC123162052, LOC123125339, TraesCS3B03G0238000, LOC123127846, TraesCS7D03G1241700, LOC123046019, LOC123147352, TraesCS2B03G0075500, LOC123144974, TraesCS2A03G0051100, LOC123156356, LOC123100613, TraesCS7A03G1315100, LOC123094136, LOC780601, LOC123040023,
LOC123187592, LOC123088546, LOC123084850, LOC123137612, LOC123043151, LOC123155788, LOC123043152, LOC123165281, LOC123148028, LOC123168047, TraesCS7D03G1240800, LOC123168532, LOC123051670, LOC123145024, LOC123137701, LOC123063335, TraesCS3B03G1509400, LOC123181186, LOC123093936, LOC123127882, LOC123156359, LOC123156650, LOC123087414, LOC123043154, LOC123167593,
LOC123072817, LOC123106001, TraesCS3D03G1153700

Identifier: 20
Child terms with annotated genes: Cytoskeleton organisation > microtubular network (323); Cytoskeleton organisation > microfilament network (334); Cytoskeleton organisation > actin and tubulin folding (76); Cytoskeleton organisation > nuclear dynamics (46); Cytoskeleton organisation > plastid movement (29); Cytoskeleton organisation > cytoskeleton-plasma membrane-cell wall interface (9); Cytoskeleton organisation > endoplasmic reticulum-cytoskeleton-plasma membrane interface (78)
